L-histidine degradation into L-glutamate in Microbacterium saperdae

Class: Amino-acid degradation. Proteins placed by automatic annotation (unreviewed entries).

Sub-pathway: N-formimidoyl-L-glutamate from L-histidine
Step 1 of 3: histidine ammonia-lyase (EC 4.3.1.3). Genes: FB560_0243 (A0A543BIS9)
  L-histidine = trans-urocanate + NH4(+) [RHEA:21232]
Step 2 of 3: urocanate hydratase (EC 4.2.1.49). Genes: hutU (FB560_0244, A0A543BIL3)
  4-imidazolone-5-propanoate = trans-urocanate + H2O [RHEA:13101]
Step 3 of 3: imidazolonepropionase (EC 3.5.2.7). Genes: hutI (FB560_0245, A0A543BIJ1)
  4-imidazolone-5-propanoate + H2O = N-formimidoyl-L-glutamate [RHEA:23660]
